Organism: Vibrio thalassae. Proteins placed by automatic annotation (unreviewed entries).

Sub-pathway: glycine from L-serine
Step 1 of 1: glycine hydroxymethyltransferase (EC 2.1.2.1). Genes: glyA (VTH8203_00975, A0A240EFB2), glyA2 (VTH8203_02057, A0A240EJS7)
  (6R)-5,10-methylene-5,6,7,8-tetrahydrofolate + glycine + H2O = (6S)-5,6,7,8-tetrahydrofolate + L-serine [RHEA:15481]

Pathway: glycine biosynthesis (amino-acid biosynthesis) in Vibrio thalassae.
